PlantSEED subsystem: Pantothenate and CoA biosynthesis

Organism: Theobroma cacao. PlantSEED functional roles with their genes and reactions; genes were assigned by protein similarity to curated Arabidopsis enzymes.

3-methyl-2-oxobutanoate hydroxymethyltransferase (EC 2.1.2.11)
  genes: Thecc1EG005259t2
  H2O + 3-Methyl-2-oxobutanoate + 5-10-Methylenetetrahydrofolate <=> Tetrahydrofolate + 2-Dehydropantoate
Pantoate--beta-alanine ligase (EC 6.3.2.1)
  genes: Thecc1EG002982t1
  ATP + beta-Alanine + Pantoate <=> PPi + AMP + H+ + PAN
Pantothenate kinase type II, eukaryotic (EC 2.7.1.33)
  genes: Thecc1EG010387t1, Thecc1EG012079t1
  ATP + PAN <=> ADP + H+ + 4-phosphopantothenate
Phosphopantothenoylcysteine synthetase (EC 6.3.2.5)
  genes: Thecc1EG034995t1
  CTP + L-Cysteine + 4-phosphopantothenate => PPi + CMP + H+ + (R)-4'-Phosphopantothenoyl-L-cysteine
Phosphopantothenoylcysteine decarboxylase (EC 4.1.1.36)
  genes: Thecc1EG034033t2
  H+ + (R)-4'-Phosphopantothenoyl-L-cysteine => CO2 + Phosphopantetheine
Phosphopantetheine adenylyltransferase, type II eukaryotic (EC 2.7.7.3)
  genes: Thecc1EG012043t1, Thecc1EG000353t2
  ATP + H+ + Phosphopantetheine <=> PPi + Dephospho-CoA
Dephospho-CoA kinase (EC 2.7.1.24)
  genes: Thecc1EG004597t1
  ATP + Dephospho-CoA <=> ADP + CoA + H+

Class: Cofactors

MetaCyc pathways covered: coenzyme A biosynthesis I (prokaryotic); phosphopantothenate biosynthesis I